Organism: Rattus norvegicus (translated from human by orthology)

Regulation collected from pathway and interaction resources:
- E2f4 regulates transcription of [this gene product] [HTRIdb; PMID 17531812]
- Foxp3 regulates transcription of [this gene product] [HTRIdb; PMID 20554955]

Target: A6INV8
Identifier: A6INV8